AGORA2 Kytococcus sedentarius 262 KSED: Thiamine metabolism
Organism: Kytococcus sedentarius 262 KSED
3 reactions and 3 genes.
Reactions are grouped by the subsystem they have in other AGORA2 strains.

reaction | equation | compartment | EC | gene rule | PMID
thiazole phosphate synthesis | ATP + L-cysteine + 1-deoxy-D-xylulose 5-phosphate + L-tyrosine -> 4-Hydroxy-benzyl alcohol + 4-Methyl-5-(2-phosphoethyl)-thiazole + L-alanine + AMP + CO2 + H2O + H+ + Diphosphate | cytoplasm | - | Kytococcus_sedentarius_262_KSED__.RAST.CDS.1921 and unknown genes and Kytococcus_sedentarius_262_KSED__.RAST.CDS.1672 | -
Thiamin Pyrophosphokinase (Ec 2.7.6.2) | ATP + Thiamin -> AMP + H+ + Thiamine diphosphate | cytoplasm | 2.7.6.2 | - | -
thiamine-phosphate kinase | ATP + Thiamin monophosphate -> ADP + Thiamine diphosphate | cytoplasm | 2.7.4.16 | Kytococcus_sedentarius_262_KSED__.RAST.CDS.1109 | -

Genes: Kytococcus_sedentarius_262_KSED__.RAST.CDS.1921, Kytococcus_sedentarius_262_KSED__.RAST.CDS.1672, Kytococcus_sedentarius_262_KSED__.RAST.CDS.1109